adenosine nucleotides degradation I

Organism: Oryza meridionalis
Source: OmeridionalisCyc enzyme list, placed on PMN pathways by enzyme name (computationally predicted pathway/genome database)

Reaction steps:
1. H+ + AMP + H2O => IMP + ammonium (EC 3.5.4.17, 3.5.4.6; AMP-DEAMINASE-RXN)
   enzyme: AMP deaminase, encoded by OMERI05G11410
2. IMP + H2O + NAD+ <=> XMP + NADH + H+ (EC 1.1.1.205; IMP-DEHYDROG-RXN)
   enzyme: inosine 5'-monophosphate dehydrogenase, encoded by OMERI03G33460, OMERI01G33360, OMERI02G35160
3. XMP + H2O => xanthosine + phosphate (EC 3.1.3.5; XMPXAN-RXN)
   no enzyme is linked to this step in the database
4. xanthosine + H2O => D-ribofuranose + xanthine (EC 3.2.2.1; RXN0-363)
   no enzyme is linked to this step in the database
5. IMP + H2O => inosine + phosphate (EC 3.1.3.99, 3.1.3.5; RXN-7607)
   no enzyme is linked to this step in the database
   follows step 1
6. inosine + H2O => D-ribofuranose + hypoxanthine (EC 3.2.2.2; INOSINE-NUCLEOSIDASE-RXN)
   enzyme: inosine nucleosidase, encoded by OMERI03G19820, OMERI03G19830, OMERI05G14020
7. hypoxanthine + NAD+ + H2O => xanthine + NADH + H+ (EC 1.17.1.4; RXN-7682)
   no enzyme is linked to this step in the database
8. xanthine + NAD+ + H2O <=> urate + NADH + H+ (EC 1.17.1.4; RXN0-901)
   enzyme: xanthine:NAD+ oxidoreductase, encoded by OMERI02G27720
   follows step 4

Genes (8): OMERI05G11410, OMERI03G33460, OMERI01G33360, OMERI02G35160, OMERI03G19820, OMERI03G19830, OMERI05G14020, OMERI02G27720

Identifier: PWY-6596
Synonyms: purine nucleotide catabolism
Pathway class: Adenosine Nucleotide Degradation
Part of: purine nucleotides degradation I (plants)
Evidence in the reference record: computational

Summary (from the reference record of this pathway):
General Background The distinction between nucleoside degradation and salvage is not always straight forward. A general rule is that degradation pathways start with the nucleotide forms and convert them to simpler forms, eventually leading to complete mineralization, while salvage pathways start with either the nucleoside or the free base form, and convert those to the nucleotide forms. Nucleotide recycling is achieved by a combination of both types - a nucleotide is partially degraded via a degradation pathway, but the products are shuttled into a salvage pathway rather then towrds complete mineralization. About This Pathway In most plants, purine nucleotides are completely degraded to CO2 and ammonia via the ureides S-allantoin and allantoate. This degradation proceeds via the intermediates xanthine and urate. The initial step of AMP degradation is the conversion of AMP to IMP, which is converted to xanthine in two alternative routes, via xanthosine or hypoxanthine. The product of this pathway, urate, is converted to to S-allantoin as described in urate degradation to allantoin. The plant pathway is very similar to that found in mammals. However, mammals do not have the enzyme guanosine deaminase (EC 3.5.4.15) [PMID 14725335] (see purine nucleotides degradation II (aerobic)).
